Lipid metabolism > fatty acid biosynthesis > acetyl-CoA generation > plastidial pyruvate kinase
Actinidia chinensis, MapMan bin assignment (PLAZA 5.0)

Identifier: 5.1.2.1
Parent bin: Lipid metabolism > fatty acid biosynthesis > acetyl-CoA generation

Genes assigned to this bin (7):
Actinidia08455, Actinidia00351, Actinidia34176, Actinidia31855, Actinidia09227, Actinidia14823, Actinidia08609
